Pyruvate metabolism - Chenggangzhangella methanolivorans
KEGG pathway cmet00620
Organism: Chenggangzhangella methanolivorans (Prokaryotes > Bacteria > Alphaproteobacteria > Chenggangzhangella)
Projected from a reference pathway through KEGG orthologs, so not all of it need apply to this organism.
Only part of this genome's gene assignments is listed here.
Class: Metabolism > Carbohydrate metabolism

[Pyruvate oxidation, pyruvate => acetyl-CoA (module M00307, complete in this genome)]
1) Pyruvate + Thiamin diphosphate => 2-(alpha-Hydroxyethyl)thiamine diphosphate. Pyruvate + Thiamin diphosphate <=> 2-(alpha-Hydroxyethyl)thiamine diphosphate + CO2 (R00014, EC 1.2.4.1). Catalysed by pyruvate dehydrogenase E1 component subunit alpha: pdhA (K6K41_26775); pyruvate dehydrogenase E1 component subunit beta: K6K41_26770; pyruvate dehydrogenase E1 component: aceE (K6K41_18950).
2) 2-(alpha-Hydroxyethyl)thiamine diphosphate + Enzyme N6-(lipoyl)lysine <=> [Dihydrolipoyllysine-residue acetyltransferase] S-acetyldihydrolipoyllysine + Thiamin diphosphate (R03270, EC 1.2.4.1). Catalysed by pyruvate dehydrogenase E1 component subunit alpha: pdhA; pyruvate dehydrogenase E1 component subunit beta: K6K41_26770; pyruvate dehydrogenase E1 component: aceE.
3) [Dihydrolipoyllysine-residue acetyltransferase] S-acetyldihydrolipoyllysine <=> Acetyl-CoA + Enzyme N6-(dihydrolipoyl)lysine. Acetyl-CoA + Enzyme N6-(dihydrolipoyl)lysine <=> CoA + [Dihydrolipoyllysine-residue acetyltransferase] S-acetyldihydrolipoyllysine (R02569, EC 2.3.1.12). Catalysed by pyruvate dehydrogenase E2 component (dihydrolipoyllysine-residue acetyltransferase): K6K41_18955, K6K41_26755.
  Alternative to steps 1-3: Pyruvate => Acetyl-CoA. Pyruvate + CoA + NAD+ <=> Acetyl-CoA + CO2 + NADH + H+ (R00209, EC 1.2.1.104). Catalysed by pyruvate dehydrogenase E1 component subunit alpha: pdhA; pyruvate dehydrogenase E1 component subunit beta: K6K41_26770; pyruvate dehydrogenase E1 component: aceE; dihydrolipoyl dehydrogenase: lpdA (K6K41_18960), lpdA (K6K41_26740); pyruvate dehydrogenase E2 component (dihydrolipoyllysine-residue acetyltransferase): K6K41_18955, K6K41_26755.
4) Enzyme N6-(dihydrolipoyl)lysine <=> Enzyme N6-(lipoyl)lysine. Enzyme N6-(dihydrolipoyl)lysine + NAD+ <=> Enzyme N6-(lipoyl)lysine + NADH + H+ (R07618, EC 1.8.1.4). Catalysed by dihydrolipoyl dehydrogenase: lpdA.

[Further reactions]
  Phosphoenolpyruvate => Pyruvate. ATP + Pyruvate <=> ADP + Phosphoenolpyruvate (R00200, EC 2.7.1.40). Catalysed by pyruvate kinase: pyk (K6K41_17635).
  Acetyl-CoA => Acetoacetyl-CoA. 2 Acetyl-CoA <=> CoA + Acetoacetyl-CoA (R00238, EC 2.3.1.9). Catalysed by acetyl-CoA C-acetyltransferase: K6K41_17695.
  Pyruvate => Acetate. Pyruvate + Ubiquinone + H2O <=> Acetate + Ubiquinol + CO2 (R03145, EC 1.2.5.1). Catalysed by pyruvate dehydrogenase (quinone): poxB (K6K41_10120).
  Acetyl-CoA => Malonyl-CoA. ATP + Acetyl-CoA + HCO3- <=> ADP + Orthophosphate + Malonyl-CoA (R00742, EC 6.4.1.2). Catalysed by acetyl-CoA carboxylase carboxyl transferase subunit alpha: K6K41_12015; acetyl-CoA carboxylase biotin carboxyl carrier protein: accB (K6K41_26265).
  (R)-Lactate => Pyruvate. (R)-Lactate + 2 Ferricytochrome c <=> Pyruvate + 2 Ferrocytochrome c + 2 H+ (R00197, EC 1.1.2.4). Catalysed by D-lactate dehydrogenase (cytochrome): K6K41_03260.
  Oxaloacetate <=> Phosphoenolpyruvate. ATP + Oxaloacetate <=> ADP + Phosphoenolpyruvate + CO2 (R00341, EC 4.1.1.49). Catalysed by phosphoenolpyruvate carboxykinase (ATP): K6K41_06640.
  Phosphoenolpyruvate => Pyruvate. Nucleoside triphosphate + Pyruvate <=> NDP + Phosphoenolpyruvate (R02320, EC 2.7.1.40). Catalysed by pyruvate kinase: pyk.
  (S)-Malate <=> Fumarate. (S)-Malate <=> Fumarate + H2O (R01082, EC 4.2.1.2). Catalysed by fumarate hydratase, class I: K6K41_03690.
  (S)-Malate <=> Oxaloacetate. (S)-Malate + FAD <=> Oxaloacetate + FADH2 (R01257, EC 1.1.5.4). Catalysed by malate dehydrogenase (quinone): mqo (K6K41_23750).
  Ethanol <=> Acetaldehyde. Ethanol + NADP+ <=> Acetaldehyde + NADPH + H+ (R00746, EC 1.1.1.2). Catalysed by alcohol dehydrogenase (NADP+): K6K41_26545.
  (R)-Lactaldehyde <=> Methylglyoxal. (R)-Lactaldehyde + NAD+ <=> Methylglyoxal + NADH + H+ (R02527, EC 1.1.1.79). Catalysed by glyoxylate/hydroxypyruvate reductase: K6K41_10710.
  (R)-S-Lactoylglutathione <=> Methylglyoxal. (R)-S-Lactoylglutathione <=> Glutathione + Methylglyoxal (R02530, EC 4.4.1.5). Catalysed by lactoylglutathione lyase: K6K41_03095, K6K41_10950.
  Ethanol <=> Acetaldehyde. Ethanol + 2 Ferricytochrome c <=> 2 Ferrocytochrome c + Acetaldehyde + 2 H+ (R05198, EC 1.1.2.8). Catalysed by alcohol dehydrogenase (cytochrome c): K6K41_05430.
  Ethanol <=> Acetaldehyde. Ethanol + 2 Ferricytochrome cL <=> Acetaldehyde + 2 Ferrocytochrome cL + 2 H+ (R09127, EC 1.1.2.7). Catalysed by methanol dehydrogenase (cytochrome c) subunit 1: K6K41_19550; methanol dehydrogenase (cytochrome c) subunit 2: K6K41_19565.

[Modules complete in this genome]
  Pyruvate oxidation, pyruvate => acetyl-CoA (M00307)
